Pathway: Carbon fixation in photosynthetic organisms - Polynucleobacter ibericus
KEGG pathway piu00710
Organism: Polynucleobacter ibericus (Prokaryotes > Bacteria > Betaproteobacteria > Polynucleobacter)
Derived from the reference map by orthology, which does not show that the pathway is active here.
Class: Metabolism > Energy metabolism

Reductive pentose phosphate cycle (Calvin cycle) (module M00165, partly present)
1. CO2 + D-Ribulose 1,5-bisphosphate => 3-Phospho-D-glycerate. Reaction R00024. No gene is listed for this step.
2. 3-Phospho-D-glycerate => 3-Phospho-D-glyceroyl phosphate. ATP + 3-Phospho-D-glycerate <=> ADP + 3-Phospho-D-glyceroyl phosphate (R01512, EC 2.7.2.3). Catalysed by phosphoglycerate kinase: AOC20_08415.
3. 3-Phospho-D-glyceroyl phosphate => D-Glyceraldehyde 3-phosphate. D-Glyceraldehyde 3-phosphate + Orthophosphate + NAD+ <=> 3-Phospho-D-glyceroyl phosphate + NADH + H+ (R01061, EC 1.2.1.12). Catalysed by glyceraldehyde 3-phosphate dehydrogenase (phosphorylating): gap (AOC20_01215).
4. D-Glyceraldehyde 3-phosphate <=> Glycerone phosphate (R01015, EC 5.3.1.1). Catalysed by triosephosphate isomerase (TIM): AOC20_05140.
5. D-Glyceraldehyde 3-phosphate + Glycerone phosphate => D-Fructose 1,6-bisphosphate. D-Fructose 1,6-bisphosphate <=> Glycerone phosphate + D-Glyceraldehyde 3-phosphate (R01068, EC 4.1.2.13). Catalysed by fructose-bisphosphate aldolase, class II: AOC20_08405.
6. D-Fructose 1,6-bisphosphate => D-Fructose 6-phosphate. D-Fructose 1,6-bisphosphate + H2O <=> D-Fructose 6-phosphate + Orthophosphate (R00762, EC 3.1.3.11). Catalysed by fructose-1,6-bisphosphatase I: AOC20_06495.
7. D-Fructose 6-phosphate + D-Glyceraldehyde 3-phosphate <=> D-Erythrose 4-phosphate + D-Xylulose 5-phosphate (R01067, EC 2.2.1.1). Catalysed by transketolase: tkt (AOC20_01210).
8. D-Erythrose 4-phosphate + Glycerone phosphate => Sedoheptulose 1,7-bisphosphate. Sedoheptulose 1,7-bisphosphate <=> Glycerone phosphate + D-Erythrose 4-phosphate (R01829, EC 4.1.2.13). Catalysed by fructose-bisphosphate aldolase, class II: AOC20_08405.
9. From the product of step 7: D-Erythrose 4-phosphate + D-Fructose 6-phosphate => Sedoheptulose 7-phosphate + D-Glyceraldehyde 3-phosphate. Sedoheptulose 7-phosphate + D-Glyceraldehyde 3-phosphate <=> D-Erythrose 4-phosphate + D-Fructose 6-phosphate (R08575, EC 2.2.1.2). Catalysed by transaldolase: tal (AOC20_03465).
10. From the product of step 8: Sedoheptulose 1,7-bisphosphate => Sedoheptulose 7-phosphate. Reaction R01845. No gene is listed for this step.
11. Sedoheptulose 7-phosphate + D-Glyceraldehyde 3-phosphate <=> D-Ribose 5-phosphate + D-Xylulose 5-phosphate (R01641, EC 2.2.1.1). Catalysed by transketolase: tkt.
12. D-Ribose 5-phosphate <=> D-Ribulose 5-phosphate (R01056, EC 5.3.1.6). Catalysed by ribose 5-phosphate isomerase A: rpiA (AOC20_03470).
13. From the product of step 11: D-Xylulose 5-phosphate => D-Ribulose 5-phosphate. D-Ribulose 5-phosphate <=> D-Xylulose 5-phosphate (R01529, EC 5.1.3.1). Catalysed by ribulose-phosphate 3-epimerase: rpe (AOC20_00820).
14. D-Ribulose 5-phosphate => D-Ribulose 1,5-bisphosphate. Reaction R01523. No gene is listed for this step.

Further reactions
Oxaloacetate => (S)-Malate. (S)-Malate + NAD+ <=> Oxaloacetate + NADH + H+ (R00342, EC 1.1.1.37). Catalysed by malate dehydrogenase: AOC20_03690.
(S)-Malate <=> Pyruvate + CO2. (S)-Malate + NADP+ <=> Pyruvate + CO2 + NADPH + H+ (R00216, EC 1.1.1.40). Catalysed by malate dehydrogenase (oxaloacetate-decarboxylating)(NADP+): AOC20_01195.
